One subsystem of Path2Models BMID000000141901, a genome-scale metabolic model of Cupriavidus pinatubonensis (strain JMP134 / LMG 1197): 2 reactions and 1 gene.
The model assigns no subsystems; reactions are grouped by the KEGG pathway of their KEGG reaction, so a group may be only a fragment of its pathway. Arrows are two-way because the pipeline did not curate directions.

1. 3alpha,7alpha-dihydroxy-5beta-cholestanoyl-CoA 25-epimerase, EC 5.1.99.4
   (25R)-3alpha,7alpha-dihydroxy-5beta-cholestan-26-oyl-CoA(4-) ⇌ (25S)-3α,7α-dihydroxy-5β-cholestanoyl-CoA  (intracellular)
   Genes: MetaCyc_GIW3_5383_MONOMER
   KEGG R08739

2. 3alpha,7alpha,12alpha-trihydroxy-5beta-cholestan-26-oyl-CoA 25-epimerase, EC 5.1.99.4
   (25R)-3alpha,7alpha,12alpha-trihydroxy-5beta-cholestan-26-oyl-CoA(4-) ⇌ (25S)-3α,7α,12α-trihydroxy-5β-cholestanoyl-CoA  (intracellular)
   Genes: MetaCyc_GIW3_5383_MONOMER
   KEGG R08734

Subsystem: Primary bile acid biosynthesis